Siroheme biosynthesis in Bradyrhizobium jicamae

Class: Porphyrin-containing compound metabolism. Proteins placed by automatic annotation (unreviewed entries).

Sub-pathway: sirohydrochlorin from precorrin-2
Step 1 of 1: precorrin-2 dehydrogenase (EC 1.3.1.76). Genes: CQ12_33915 (A0A0R3LGP2)
  precorrin-2 + NAD(+) = sirohydrochlorin + NADH + 2 H(+) [RHEA:15613]
